Pathway: Tyrosine metabolism - Chelonia mydas (green sea turtle)
KEGG pathway cmy00350
Organism: Chelonia mydas (green sea turtle) (Eukaryotes > Animals > Reptiles > Testudines)
Derived from the reference map by orthology, which does not show that the pathway is active here.
Class: Metabolism > Amino acid metabolism

## Tyrosine degradation, tyrosine => homogentisate (module M00044, complete in this genome)
(1) L-Tyrosine => 3-(4-Hydroxyphenyl)pyruvate. L-Tyrosine + 2-Oxoglutarate <=> 3-(4-Hydroxyphenyl)pyruvate + L-Glutamate (R00734, EC 2.6.1.1, 2.6.1.5). Catalysed by tyrosine aminotransferase: TAT (102947455); aspartate aminotransferase, cytoplasmic: GOT1L1 (102930536), GOT1 (102946627); aspartate aminotransferase, mitochondrial: GOT2 (102940546). Alternatively: L-Tyrosine + H2O + Oxygen <=> 3-(4-Hydroxyphenyl)pyruvate + Ammonia + Hydrogen peroxide (R00729, EC 1.4.3.2). Catalysed by L-amino-acid oxidase: 102942718, 102945232, 102945460, 102945689, 102945918, 102947871.
(2) 3-(4-Hydroxyphenyl)pyruvate => Homogentisate. 3-(4-Hydroxyphenyl)pyruvate + Oxygen <=> Homogentisate + CO2 (R02521, EC 1.13.11.27). Catalysed by 4-hydroxyphenylpyruvate dioxygenase: HPD (102934914).
(3) Homogentisate => 4-Maleylacetoacetate. Homogentisate + Oxygen <=> 4-Maleylacetoacetate (R02519, EC 1.13.11.5). Catalysed by homogentisate 1,2-dioxygenase: HGD (102943640).
(4) 4-Maleylacetoacetate <=> 4-Fumarylacetoacetate (R03181, EC 5.2.1.2). Catalysed by maleylacetoacetate isomerase: GSTZ1 (102943374).
(5) 4-Fumarylacetoacetate => Acetoacetate + Fumarate. Acetoacetate + Fumarate <=> 4-Fumarylacetoacetate + H2O (R01364, EC 3.7.1.2). Catalysed by fumarylacetoacetase: FAH (102932679).

## Catecholamine biosynthesis, tyrosine => dopamine => noradrenaline => adrenaline (module M00042, complete in this genome)
(1) L-Tyrosine => 3,4-Dihydroxy-L-phenylalanine. L-Tyrosine + Oxygen <=> 3,4-Dihydroxy-L-phenylalanine + H2O (R00731, EC 1.14.18.1). Catalysed by tyrosinase: TYR (102935011). Alternatively: Tetrahydrobiopterin + L-Tyrosine + Oxygen <=> 3,4-Dihydroxy-L-phenylalanine + Dihydrobiopterin + H2O (R01815, EC 1.14.16.2). Catalysed by tyrosine 3-monooxygenase: TH (102935321), 102941678.
(2) 3,4-Dihydroxy-L-phenylalanine => Dopamine. 3,4-Dihydroxy-L-phenylalanine <=> Dopamine + CO2 (R02080, EC 4.1.1.28). Catalysed by aromatic-L-amino-acid/L-tryptophan decarboxylase: DDC (102937578).
(3) Dopamine => L-Noradrenaline. Dopamine + 2 Ascorbate + Oxygen <=> L-Noradrenaline + 2 Monodehydroascorbate + H2O (R02535, EC 1.14.17.1). Catalysed by dopamine beta-monooxygenase: DBH (102935981).
(4) L-Noradrenaline => L-Adrenaline. S-Adenosyl-L-methionine + L-Noradrenaline <=> S-Adenosyl-L-homocysteine + L-Adrenaline (R02533, EC 2.1.1.28). Catalysed by phenylethanolamine N-methyltransferase: PNMT (102946470).

## Thyroid hormone biosynthesis, tyrosine => triiodothyronine/thyroxine (module M00043, complete in this genome)
(1) L-Tyrosine => 3-Iodo-L-tyrosine. Hydroiodic acid + 3-Iodo-L-tyrosine <=> Iodine + L-Tyrosine (R03539, EC 1.11.1.8). Catalysed by thyroid peroxidase: TPO (102940210).
(2) 3-Iodo-L-tyrosine => 3,5-Diiodo-L-tyrosine. Hydroiodic acid + 3,5-Diiodo-L-tyrosine <=> 3-Iodo-L-tyrosine + Iodine (R03973, EC 1.11.1.8). Catalysed by thyroid peroxidase: TPO.
(3) 3,5-Diiodo-L-tyrosine => Triiodothyronine. 3-Iodo-L-tyrosine + 3,5-Diiodo-L-tyrosine + Hydrogen peroxide <=> Triiodothyronine + Dehydroalanine + 2 H2O (R03953, EC 1.11.1.8). Catalysed by thyroid peroxidase: TPO.
(4) From the product of step 2: 3,5-Diiodo-L-tyrosine => Thyroxine. 2 3,5-Diiodo-L-tyrosine + Hydrogen peroxide <=> Thyroxine + Dehydroalanine + 2 H2O (R03208, EC 1.11.1.8). Catalysed by thyroid peroxidase: TPO.

## Further reactions
* 3,4-Dihydroxyphenylacetaldehyde => 3,4-Dihydroxyphenylacetate. 3,4-Dihydroxyphenylacetaldehyde + NAD+ + H2O <=> 3,4-Dihydroxyphenylacetate + NADH + H+ (R03300, EC 1.2.1.5). Catalysed by aldehyde dehydrogenase (NAD(P)+): 102931111, ALDH3B1 (102936985).
* 3,4-Dihydroxyphenylacetate => Homovanillate. S-Adenosyl-L-methionine + 3,4-Dihydroxyphenylacetate <=> S-Adenosyl-L-homocysteine + Homovanillate (R03304, EC 2.1.1.6). Catalysed by catechol O-methyltransferase: TOMT (102944412), COMT (102945092).
* 3,4-Dihydroxyphenylacetaldehyde => 3,4-Dihydroxyphenylacetate. 3,4-Dihydroxyphenylacetaldehyde + NADP+ + H2O <=> 3,4-Dihydroxyphenylacetate + NADPH + H+ (R03302, EC 1.2.1.5). Catalysed by aldehyde dehydrogenase (NAD(P)+): 102931111, ALDH3B1.
* L-Dopachrome <=> 5,6-Dihydroxyindole-2-carboxylate (R03673, EC 5.3.3.12). Catalysed by dopachrome tautomerase: DCT (102934273).
* 5,6-Dihydroxyindole-2-carboxylate => 5,6-Indolequinone-2-carboxylic acid. 2 5,6-Dihydroxyindole-2-carboxylate + Oxygen <=> 2 5,6-Indolequinone-2-carboxylic acid + 2 H2O (R08965, EC 1.14.18.-). Catalysed by tyrosinase-related protein 1: TYRP1 (102936404).
* 5,6-Dihydroxyindole => Indole-5,6-quinone. 2 5,6-Dihydroxyindole + Oxygen <=> 2 Indole-5,6-quinone + 2 H2O (R04884, EC 1.14.18.1). Catalysed by tyrosinase: TYR.
* L-Tyrosine => Tyramine. L-Tyrosine <=> Tyramine + CO2 (R00736, EC 4.1.1.28). Catalysed by aromatic-L-amino-acid/L-tryptophan decarboxylase: DDC.
* Tyramine => 4-Hydroxyphenylacetaldehyde. Tyramine + H2O + Oxygen <=> 4-Hydroxyphenylacetaldehyde + Ammonia + Hydrogen peroxide (R02382, EC 1.4.3.21, 1.4.3.4). Catalysed by monoamine oxidase: 102935766, 102945341; primary-amine oxidase: AOC3 (102935443).
* 4-Hydroxyphenylacetaldehyde <=> 4-Hydroxyphenylacetate. 4-Hydroxyphenylacetaldehyde + NAD+ + H2O <=> 4-Hydroxyphenylacetate + NADH + H+ (R02695, EC 1.2.1.5). Catalysed by aldehyde dehydrogenase (NAD(P)+): 102931111, ALDH3B1.
* 3-Fumarylpyruvate => Pyruvate + Fumarate. 3-Fumarylpyruvate + H2O <=> Fumarate + Pyruvate (R01085, EC 3.7.1.5). Catalysed by acylpyruvate hydrolase: FAHD1 (102939645).
* Gentisate aldehyde => 2,5-Dihydroxybenzoate. 2,5-Dihydroxybenzoate + Hydrogen peroxide <=> Gentisate aldehyde + Oxygen + H2O (R02657, EC 1.2.3.1). Catalysed by aldehyde oxidase: 102932261, 102932848.
* 4-Hydroxyphenylacetaldehyde <=> 4-Hydroxyphenylacetate. 4-Hydroxyphenylacetaldehyde + NADP+ + H2O <=> 4-Hydroxyphenylacetate + NADPH + H+ (R02697, EC 1.2.1.5). Catalysed by aldehyde dehydrogenase (NAD(P)+): 102931111, ALDH3B1.
* L-Tyrosine => Dopaquinone. 3,4-Dihydroxy-L-phenylalanine + L-Tyrosine + Oxygen <=> Dopaquinone + 3,4-Dihydroxy-L-phenylalanine + H2O (R02078, EC 1.14.18.1). Catalysed by tyrosinase: TYR.
* 3-(4-Hydroxyphenyl)pyruvate <=> 2-Hydroxy-3-(4-hydroxyphenyl)propenoate (R03342, EC 5.3.2.1). Catalysed by phenylpyruvate tautomerase: 102947909, MIF (102948142).
* Dopamine => 3,4-Dihydroxyphenylacetaldehyde. Dopamine + H2O + Oxygen <=> 3,4-Dihydroxyphenylacetaldehyde + Ammonia + Hydrogen peroxide (R04300, EC 1.4.3.21, 1.4.3.4). Catalysed by monoamine oxidase: 102935766, 102945341; primary-amine oxidase: AOC3.
* Dopamine => 3-Methoxytyramine. S-Adenosyl-L-methionine + Dopamine <=> S-Adenosyl-L-homocysteine + 3-Methoxytyramine (R04301, EC 2.1.1.6). Catalysed by catechol O-methyltransferase: TOMT, COMT.
* 3-Methoxytyramine => 3-Methoxy-4-hydroxyphenylacetaldehyde. 3-Methoxytyramine + H2O + Oxygen <=> 3-Methoxy-4-hydroxyphenylacetaldehyde + Hydrogen peroxide + Ammonia (R04890, EC 1.4.3.4). Catalysed by monoamine oxidase: 102935766, 102945341.
* 3-Methoxy-4-hydroxyphenylacetaldehyde => Homovanillate. 3-Methoxy-4-hydroxyphenylacetaldehyde + NAD+ + H2O <=> Homovanillate + NADH + H+ (R04888, EC 1.2.1.5). Catalysed by aldehyde dehydrogenase (NAD(P)+): 102931111, ALDH3B1.
* 3-Methoxy-4-hydroxyphenylacetaldehyde => Homovanillate. 3-Methoxy-4-hydroxyphenylacetaldehyde + NADP+ + H2O <=> Homovanillate + NADPH + H+ (R04889, EC 1.2.1.5). Catalysed by aldehyde dehydrogenase (NAD(P)+): 102931111, ALDH3B1.
* L-Noradrenaline => 3,4-Dihydroxymandelaldehyde. L-Noradrenaline + H2O + Oxygen <=> 3,4-Dihydroxymandelaldehyde + Ammonia + Hydrogen peroxide (R02532, EC 1.4.3.4). Catalysed by monoamine oxidase: 102935766, 102945341.
* 3,4-Dihydroxymandelaldehyde <=> 3,4-Dihydroxymandelate. 3,4-Dihydroxymandelaldehyde + NAD+ + H2O <=> 3,4-Dihydroxymandelate + NADH + H+ (R04882, EC 1.2.1.5). Catalysed by aldehyde dehydrogenase (NAD(P)+): 102931111, ALDH3B1.
* 3,4-Dihydroxymandelate <=> 3-Methoxy-4-hydroxymandelate. S-Adenosyl-L-methionine + 3,4-Dihydroxymandelate <=> S-Adenosyl-L-homocysteine + 3-Methoxy-4-hydroxymandelate (R04887, EC 2.1.1.6). Catalysed by catechol O-methyltransferase: TOMT, COMT.
* 3,4-Dihydroxymandelaldehyde <=> 3,4-Dihydroxymandelate. 3,4-Dihydroxymandelaldehyde + NADP+ + H2O <=> 3,4-Dihydroxymandelate + NADPH + H+ (R04883, EC 1.2.1.5). Catalysed by aldehyde dehydrogenase (NAD(P)+): 102931111, ALDH3B1.
* L-Noradrenaline => L-Normetanephrine. S-Adenosyl-L-methionine + L-Noradrenaline <=> S-Adenosyl-L-homocysteine + L-Normetanephrine (R02534, EC 2.1.1.6). Catalysed by catechol O-methyltransferase: TOMT, COMT.
* L-Normetanephrine => 3-Methoxy-4-hydroxyphenylglycolaldehyde. L-Normetanephrine + H2O + Oxygen <=> 3-Methoxy-4-hydroxyphenylglycolaldehyde + Ammonia + Hydrogen peroxide (R04893, EC 1.4.3.4). Catalysed by monoamine oxidase: 102935766, 102945341.
* 3-Methoxy-4-hydroxyphenylglycolaldehyde => 3-Methoxy-4-hydroxymandelate. 3-Methoxy-4-hydroxyphenylglycolaldehyde + NAD+ + H2O <=> 3-Methoxy-4-hydroxymandelate + NADH + H+ (R04891, EC 1.2.1.5). Catalysed by aldehyde dehydrogenase (NAD(P)+): 102931111, ALDH3B1.
* 3-Methoxy-4-hydroxyphenylglycolaldehyde => 3-Methoxy-4-hydroxymandelate. 3-Methoxy-4-hydroxyphenylglycolaldehyde + NADP+ + H2O <=> 3-Methoxy-4-hydroxymandelate + NADPH + H+ (R04892, EC 1.2.1.5). Catalysed by aldehyde dehydrogenase (NAD(P)+): 102931111, ALDH3B1.
* L-Adrenaline => 3,4-Dihydroxymandelaldehyde. L-Adrenaline + H2O + Oxygen <=> 3,4-Dihydroxymandelaldehyde + Methylamine + Hydrogen peroxide (R02919, EC 1.4.3.4). Catalysed by monoamine oxidase: 102935766, 102945341.
* L-Adrenaline => L-Metanephrine. S-Adenosyl-L-methionine + L-Adrenaline <=> S-Adenosyl-L-homocysteine + L-Metanephrine (R02920, EC 2.1.1.6). Catalysed by catechol O-methyltransferase: TOMT, COMT.
* L-Metanephrine => 3-Methoxy-4-hydroxyphenylglycolaldehyde. L-Metanephrine + H2O + Oxygen <=> 3-Methoxy-4-hydroxyphenylglycolaldehyde + Hydrogen peroxide + Methylamine (R04894, EC 1.4.3.4). Catalysed by monoamine oxidase: 102935766, 102945341.
* 3,4-Dihydroxyphenylethyleneglycol <=> 3,4-Dihydroxymandelaldehyde. 3,4-Dihydroxyphenylethyleneglycol + NAD+ <=> 3,4-Dihydroxymandelaldehyde + NADH + H+ (R04880, EC 1.1.1.1). Catalysed by S-(hydroxymethyl)glutathione dehydrogenase / alcohol dehydrogenase: 102946787; alcohol dehydrogenase 1/7: 102932219; alcohol dehydrogenase 4: 102947015.
* 3,4-Dihydroxyphenylethyleneglycol => 3-Methoxy-4-hydroxyphenylethyleneglycol. S-Adenosyl-L-methionine + 3,4-Dihydroxyphenylethyleneglycol <=> S-Adenosyl-L-homocysteine + 3-Methoxy-4-hydroxyphenylethyleneglycol (R04881, EC 2.1.1.6). Catalysed by catechol O-methyltransferase: TOMT, COMT.

## Modules complete in this genome
* Thyroid hormone biosynthesis, tyrosine => triiodothyronine/thyroxine (M00043)
* Catecholamine biosynthesis, tyrosine => dopamine => noradrenaline => adrenaline (M00042)
* Tyrosine degradation, tyrosine => homogentisate (M00044)
